D-xylose degradation in Pseudocercospora fuligena

Class: Carbohydrate metabolism. Proteins placed by automatic annotation (unreviewed entries).

Other members. Genes: HII31_09726 (A0A8H6VDZ3)
